# Protein homeostasis > ubiquitin-proteasome system > ubiquitin-fold protein conjugation > Cullin-based ubiquitylation complexes > CUL4-DDB1 E3 ubiquitin ligase complexes > scaffold component CUL4

Organism: Selaginella moellendorffii
Source: MapMan bin assignment (PLAZA 5.0)

Genes assigned to this bin (1):
- SMO134G0287

Identifier: 19.2.2.8.3.1
Parent bin: Protein homeostasis > ubiquitin-proteasome system > ubiquitin-fold protein conjugation > Cullin-based ubiquitylation complexes > CUL4-DDB1 E3 ubiquitin ligase complexes
